A KEGG organism pathway
Organism: Streptomyces buecherae (Prokaryotes > Bacteria > Actinomycetota > Streptomyces)
The steps and any description are KEGG's general ones. This genome's genes are matched to them by orthology.

Reactions
  2-Oxo-2,3-dihydrofuran-5-acetate => 3-Oxoadipate. 2-Oxo-2,3-dihydrofuran-5-acetate + H2O <=> 3-Oxoadipate (R02991, EC 3.1.1.24). Catalysed by 3-oxoadipate enol-lactonase: H7H31_25295, H7H31_28835; 3-oxoadipate enol-lactonase / 4-carboxymuconolactone decarboxylase: pcaD (H7H31_00465), H7H31_05625.
  2-Hydroxymuconate <=> gamma-Oxalocrotonate (R03966, EC 5.3.2.6). Catalysed by 4-oxalocrotonate tautomerase: H7H31_01680.
  3-Oxoadipyl-CoA => Succinyl-CoA + Acetyl-CoA. Succinyl-CoA + Acetyl-CoA <=> CoA + 3-Oxoadipyl-CoA (R00829, EC 2.3.1.16). Catalysed by acetyl-CoA acyltransferase: H7H31_06490.
  3,4-Dihydroxybenzoate => 3-Carboxy-cis,cis-muconate. 3,4-Dihydroxybenzoate + Oxygen <=> 3-Carboxy-cis,cis-muconate (R01631, EC 1.13.11.3). Catalysed by protocatechuate 3,4-dioxygenase, alpha subunit: pcaG (H7H31_00455); protocatechuate 3,4-dioxygenase, beta subunit: pcaH (H7H31_00450).
  3-Carboxy-cis,cis-muconate => 2-Carboxy-2,5-dihydro-5-oxofuran-2-acetate. 2-Carboxy-2,5-dihydro-5-oxofuran-2-acetate <=> 3-Carboxy-cis,cis-muconate (R03307, EC 5.5.1.2). Catalysed by 3-carboxy-cis,cis-muconate cycloisomerase: pcaB (H7H31_00460).
  2-Carboxy-2,5-dihydro-5-oxofuran-2-acetate <=> 2-Oxo-2,3-dihydrofuran-5-acetate. 2-Carboxy-2,5-dihydro-5-oxofuran-2-acetate <=> 2-Oxo-2,3-dihydrofuran-5-acetate + CO2 (R03470, EC 4.1.1.44). Catalysed by 3-oxoadipate enol-lactonase / 4-carboxymuconolactone decarboxylase: pcaD, H7H31_05625.
  4-Hydroxybenzoate <=> 3,4-Dihydroxybenzoate. 4-Hydroxybenzoate + Oxygen + NADPH + H+ <=> 3,4-Dihydroxybenzoate + NADP+ + H2O (R01298, EC 1.14.13.2). Catalysed by p-hydroxybenzoate 3-monooxygenase: H7H31_00470, H7H31_12515.
  3-Hydroxypimeloyl-CoA => 3-Oxopimeloyl-CoA. 3-Hydroxypimeloyl-CoA + NAD+ <=> 3-Oxopimeloyl-CoA + NADH + H+ (R05305, EC 1.1.1.35). Catalysed by 3-hydroxyacyl-CoA dehydrogenase / enoyl-CoA hydratase / 3-hydroxybutyryl-CoA epimerase: H7H31_29925.
  3-Oxopimeloyl-CoA => Glutaryl-CoA. 3-Oxopimeloyl-CoA + CoA <=> Glutaryl-CoA + Acetyl-CoA (R05586, EC 2.3.1.16). Catalysed by acetyl-CoA acyltransferase: H7H31_06490.
  Glutaryl-CoA => Crotonoyl-CoA. Glutaryl-CoA + Electron-transferring flavoprotein <=> Crotonoyl-CoA + Reduced electron-transferring flavoprotein + CO2 (R02488, EC 1.3.8.6). Catalysed by glutaryl-CoA dehydrogenase: H7H31_28580.
  Crotonoyl-CoA => (S)-3-Hydroxybutanoyl-CoA. (S)-3-Hydroxybutanoyl-CoA <=> Crotonoyl-CoA + H2O (R03026, EC 4.2.1.17). Catalysed by enoyl-CoA hydratase: H7H31_08700; 3-hydroxyacyl-CoA dehydrogenase / enoyl-CoA hydratase / 3-hydroxybutyryl-CoA epimerase: H7H31_29925.
  (S)-3-Hydroxybutanoyl-CoA => Acetoacetyl-CoA. (S)-3-Hydroxybutanoyl-CoA + NADP+ <=> Acetoacetyl-CoA + NADPH + H+ (R01976, EC 1.1.1.157). Catalysed by 3-hydroxybutyryl-CoA dehydrogenase: H7H31_04600, H7H31_05430, H7H31_09105, H7H31_14980, H7H31_15985.
  Acetoacetyl-CoA => Acetyl-CoA. 2 Acetyl-CoA <=> CoA + Acetoacetyl-CoA (R00238, EC 2.3.1.16, 2.3.1.9). Catalysed by acetyl-CoA C-acetyltransferase: H7H31_25865, H7H31_29920, H7H31_09035, H7H31_22000; acetyl-CoA acyltransferase: H7H31_06490.
  3-Hydroxybenzoate => 2,5-Dihydroxybenzoate. 3-Hydroxybenzoate + Oxygen + NADH + H+ <=> 2,5-Dihydroxybenzoate + NAD+ + H2O (R02589, EC 1.14.13.24). Catalysed by 3-hydroxybenzoate 6-monooxygenase: H7H31_00740.

This pathway is Benzoate degradation - Streptomyces buecherae.
KEGG pathway sby00362
Class: Metabolism > Xenobiotics biodegradation and metabolism
